One subsystem of EMBL GEMs Micromonospora coxensis DSM 45161, a genome-scale metabolic model of Micromonospora coxensis DSM 45161: 111 reactions and 76 genes.
The model file names no subsystems; reactions are grouped by the subsystem or pathway that their identifiers have in BiGG, VMH, KEGG or MetaCyc, so a group may be only a fragment of its pathway.

- 1,2-Diacyl-sn-glycerol (didodecanoyl, n-C12:0) [periplasm] => 1,2-Diacyl-sn-glycerol (didodecanoyl, n-C12:0) [cytosol]. 1,2 diacylglycerol transport via flipping (periplasm to cytoplasm, n-C12:0), no gene assigned.
- 1,2-Diacyl-sn-glycerol (ditetradecanoyl, n-C14:0) [periplasm] => 1,2-Diacyl-sn-glycerol (ditetradecanoyl, n-C14:0) [cytosol]. 1,2 diacylglycerol transport via flipping (periplasm to cytoplasm, n-C14:0), no gene assigned.
- 1,2-Diacyl-sn-glycerol (ditetradec-7-enoyl, n-C14:1) [periplasm] => 1,2-Diacyl-sn-glycerol (ditetradec-7-enoyl, n-C14:1) [cytosol]. 1,2 diacylglycerol transport via flipping (periplasm to cytoplasm, n-C14:1), no gene assigned.
- 1,2-Diacyl-sn-glycerol (dihexadecanoyl, n-C16:0) [periplasm] => 1,2-Diacyl-sn-glycerol (dihexadecanoyl, n-C16:0) [cytosol]. 1,2 diacylglycerol transport via flipping (periplasm to cytoplasm, n-C16:0), no gene assigned.
- 1,2-Diacyl-sn-glycerol (dihexadec-9-enoyl, n-C16:1) [periplasm] => 1,2-Diacyl-sn-glycerol (dihexadec-9-enoyl, n-C16:1) [cytosol]. 1,2 diacylglycerol transport via flipping (periplasm to cytoplasm, n-C16:1), no gene assigned.
- 1,2-Diacyl-sn-glycerol (dioctadecanoyl, n-C18:0) [periplasm] => 1,2-Diacyl-sn-glycerol (dioctadecanoyl, n-C18:0) [cytosol]. 1,2 diacylglycerol transport via flipping (periplasm to cytoplasm, n-C18:0), no gene assigned.
- 1,2-Diacyl-sn-glycerol (dioctadec-11-enoyl, n-C18:1) [periplasm] => 1,2-Diacyl-sn-glycerol (dioctadec-11-enoyl, n-C18:1) [cytosol]. 1,2 diacylglycerol transport via flipping (periplasm to cytoplasm, n-C18:1), no gene assigned.
- 2-Acyl-sn-glycero-3-phosphoethanolamine (n-C14:1) [periplasm] => 2-Acyl-sn-glycero-3-phosphoethanolamine (n-C14:1) [cytosol]. 2-Acyl-sn-glycero-3-phosphoethanolamine (n-C14:1) transporter via facilitated diffusion (periplasm), no gene assigned.
- 2-Acyl-sn-glycero-3-phosphoethanolamine (n-C16:1) [periplasm] => 2-Acyl-sn-glycero-3-phosphoethanolamine (n-C16:1) [cytosol]. 2-Acyl-sn-glycero-3-phosphoethanolamine (n-C16:1) transporter via facilitated diffusion (periplasm), no gene assigned.
- 2-Acyl-sn-glycero-3-phosphoglycerol (n-C12:0) [periplasm] => 2-Acyl-sn-glycero-3-phosphoglycerol (n-C12:0) [cytosol]. 2-Acyl-sn-glycero-3-phosphoglycerol (n-C12:0) transporter via facilitated diffusion (periplasm), no gene assigned.
- 2-Acyl-sn-glycero-3-phosphoglycerol (n-C14:0) [periplasm] => 2-Acyl-sn-glycero-3-phosphoglycerol (n-C14:0) [cytosol]. 2-Acyl-sn-glycero-3-phosphoglycerol (n-C14:0) transporter via facilitated diffusion (periplasm), no gene assigned.
- 2-Acyl-sn-glycero-3-phosphoglycerol (n-C14:1) [periplasm] => 2-Acyl-sn-glycero-3-phosphoglycerol (n-C14:1) [cytosol]. 2-Acyl-sn-glycero-3-phosphoglycerol (n-C14:1) transporter via facilitated diffusion (periplasm), no gene assigned.
- 2-Acyl-sn-glycero-3-phosphoglycerol (n-C16:0) [periplasm] => 2-Acyl-sn-glycero-3-phosphoglycerol (n-C16:0) [cytosol]. 2-Acyl-sn-glycero-3-phosphoglycerol (n-C16:0) transporter via facilitated diffusion (periplasm), no gene assigned.
- 2-Acyl-sn-glycero-3-phosphoglycerol (n-C16:1) [periplasm] => 2-Acyl-sn-glycero-3-phosphoglycerol (n-C16:1) [cytosol]. 2-Acyl-sn-glycero-3-phosphoglycerol (n-C16:1) transporter via facilitated diffusion (periplasm), no gene assigned.
- 2-Acyl-sn-glycero-3-phosphoglycerol (n-C18:0) [periplasm] => 2-Acyl-sn-glycero-3-phosphoglycerol (n-C18:0) [cytosol]. 2-Acyl-sn-glycero-3-phosphoglycerol (n-C18:0) transporter via facilitated diffusion (periplasm), no gene assigned.
- 2-Acyl-sn-glycero-3-phosphoglycerol (n-C18:1) [periplasm] => 2-Acyl-sn-glycero-3-phosphoglycerol (n-C18:1) [cytosol]. 2-Acyl-sn-glycero-3-phosphoglycerol (n-C18:1) transporter via facilitated diffusion (periplasm), no gene assigned.
- H+ [periplasm] + 4-Hydroxybenzaldehyde [periplasm] => H+ [cytosol] + 4-Hydroxybenzaldehyde [cytosol]. 4-hydroxybenzoaldehyde transport in via proton symport  (periplasm), no gene assigned.
- H+ [periplasm] + 4-Hydroxyphenylacetate [periplasm] => H+ [cytosol] + 4-Hydroxyphenylacetate [cytosol]. 4 hydroxyphenylacetate transport in via proton symport periplasm, encoded by WP_088974566.1.
- Acetate [periplasm] + H+ [periplasm] <=> Acetate [cytosol] + H+ [cytosol]. Acetate reversible transport via proton symport (periplasm), encoded by WP_088976608.1.
- Acetate [periplasm] + Sodium [periplasm] <=> Acetate [cytosol] + Sodium [cytosol]. Na+/Acetate symport (periplasm), encoded by WP_088976608.1.
- Adenosine [periplasm] + H+ [periplasm] <=> Adenosine [cytosol] + H+ [cytosol]. Adenosine transport in via proton symport (periplasm), no gene assigned.
- ATP [cytosol] + H2O [cytosol] + D-Alanyl-D-alanine [periplasm] => ADP [cytosol] + D-Alanyl-D-alanine [cytosol] + H+ [cytosol] + Phosphate [cytosol]. D-alanyl-D-alanine (DalaDala) transport via ABC system (periplasm), encoded by (WP_088974993.1 and WP_088975955.1 and WP_088976020.1 and WP_088976517.1 and WP_088976519.1) or (WP_088975955.1 and WP_088976020.1 and WP_088976517.1 and WP_088976519.1 and WP_088976520.1).
- ATP [cytosol] + H2O [cytosol] + L-Arginine [periplasm] => ADP [cytosol] + L-Arginine [cytosol] + H+ [cytosol] + Phosphate [cytosol]. L-arginine transport via ABC system (periplasm) (EC 3.6.3.21), encoded by WP_088977172.1 and WP_088977173.1.
- Agmatine [cytosol] + L-Arginine [periplasm] <=> L-Arginine [cytosol] + Agmatine [periplasm]. Arginine/agmatine antiport (periplasm), no gene assigned.
- Arsenite [cytosol] + Sodium [periplasm] => Sodium [cytosol] + Arsenite [periplasm]. Arsenite transporter via sodium antiport (periplasm), encoded by WP_088979181.1.
- L-Aspartate [periplasm] + H+ [periplasm] => L-Aspartate [cytosol] + H+ [cytosol]. L-aspartate transport in via proton symport (periplasm), encoded by WP_088977932.1.
- Butyrate (n-C4:0) [periplasm] + H+ [periplasm] <=> Butyrate (n-C4:0) [cytosol] + H+ [cytosol]. Butyrate transport via proton symport, reversible (periplasm), encoded by WP_088976608.1.
- Butyrate (n-C4:0) [periplasm] + Sodium [periplasm] => Butyrate (n-C4:0) [cytosol] + Sodium [cytosol]. Butyrate transport via sodium symport (periplasm), encoded by WP_088976608.1.
- H+ [periplasm] + Benzaldehyde [periplasm] => H+ [cytosol] + Benzaldehyde [cytosol]. Benzaldehyde transport in via proton symport (periplasm), no gene assigned.
- ATP [cytosol] + H2O [cytosol] + Calcium [periplasm] => ADP [cytosol] + Calcium [cytosol] + H+ [cytosol] + Phosphate [cytosol]. Calcium transport via ABC system (periplasm) (EC 3.6.3.8), encoded by WP_088977783.1.
- Phosphoenolpyruvate [cytosol] + Cellobiose [extracellular space] => Pyruvate [cytosol] + 6pgg c [cytosol]. Cellobiose transport via PEPPyr PTS, no gene assigned.
- H+ [periplasm] + Pyruvate [periplasm] <=> H+ [cytosol] + Pyruvate [cytosol]. Pyruvate reversible transport via proton symport (periplasm), encoded by WP_088976608.1.
- ATP [cytosol] + H2O [cytosol] + Cys-Gly [periplasm] => ADP [cytosol] + Cys-Gly [cytosol] + H+ [cytosol] + Phosphate [cytosol]. L-Cysteinylglycine (Cys-Gly) transport via ABC system (periplasm), encoded by (WP_088974993.1 and WP_088975955.1 and WP_088976020.1 and WP_088976517.1 and WP_088976519.1) or (WP_088975955.1 and WP_088976020.1 and WP_088976517.1 and WP_088976519.1 and WP_088976520.1).
- ATP [cytosol] + H2O [cytosol] + Cu2+ [periplasm] => ADP [cytosol] + Cu2+ [cytosol] + H+ [cytosol] + Phosphate [cytosol]. Copper transport via ABC system (periplasm) (EC 3.6.3.4), encoded by WP_088975560.1 and WP_088975561.1 and WP_088979332.1.
- H+ [periplasm] + D Arabinose [cytosol] => H+ [cytosol] + D Arabinose [periplasm]. D-arabinose transport via proton antiport (periplasm), encoded by WP_088974864.1.
- ATP [cytosol] + Coenzyme A [cytosol] + Butyrate (n-C4:0) [periplasm] + H+ [periplasm] => AMP [cytosol] + Butanoyl-CoA [cytosol] + H+ [cytosol] + Diphosphate [cytosol]. Fatty-acid--CoA ligase (butanoate transport via vectoral Co-A coupling), encoded by WP_088978536.1.
- GTP [cytosol] + H2O [cytosol] + Fe2+ [periplasm] => Fe2+ [cytosol] + GDP [cytosol] + H+ [cytosol] + Phosphate [cytosol]. Iron (II) transport via ABC system (GTP) (periplasm), encoded by WP_088978031.1.
- GTP [cytosol] + H2O [cytosol] + Fe3+ [periplasm] => Fe3+ [cytosol] + GDP [cytosol] + H+ [cytosol] + Phosphate [cytosol]. Iron (III) transport via ABC system (GTP) (periplasm), encoded by WP_088978031.1.
- ATP [cytosol] + Enterochelin [cytosol] + H2O [cytosol] => ADP [cytosol] + H+ [cytosol] + Phosphate [cytosol] + Enterochelin [periplasm]. Enterochelin transport2 via ABC system periplasm, encoded by WP_088975980.1.
- Enterochelin [cytosol] + H+ [periplasm] => H+ [cytosol] + Enterochelin [periplasm]. Enterochelin transport (secretion), encoded by WP_088977148.1.
- Phosphoenolpyruvate [cytosol] + D-Fructose [periplasm] => D-Fructose 1-phosphate [cytosol] + Pyruvate [cytosol]. D-fructose transport via PEP:Pyr PTS (periplasm), no gene assigned.
- ATP [cytosol] + H2O [cytosol] + Sn-Glycero-3-phosphoethanolamine [periplasm] => ADP [cytosol] + Sn-Glycero-3-phosphoethanolamine [cytosol] + H+ [cytosol] + Phosphate [cytosol]. Sn-glycerol-3-phosphoethanolamine transport via ABC system (periplasm), encoded by WP_088974412.1 and WP_088976221.1 and WP_088979019.1 and WP_088979507.1.
- ATP [cytosol] + H2O [cytosol] + Glycerophosphoglycerol [periplasm] => ADP [cytosol] + Glycerophosphoglycerol [cytosol] + H+ [cytosol] + Phosphate [cytosol]. Sn-glycerol-3-phosphoglycerol transport via ABC system (periplasm), encoded by WP_088974412.1 and WP_088976221.1 and WP_088979019.1 and WP_088979507.1.
- ATP [cytosol] + H2O [cytosol] + Glycerophosphoserine [periplasm] => ADP [cytosol] + Glycerophosphoserine [cytosol] + H+ [cytosol] + Phosphate [cytosol]. Sn-glycerol-3-phosphoserine transport via ABC system (periplasm), encoded by WP_088974412.1 and WP_088976221.1 and WP_088979019.1 and WP_088979507.1.
- ATP [cytosol] + H2O [cytosol] + D-Galactose [periplasm] => ADP [cytosol] + D-Galactose [cytosol] + H+ [cytosol] + Phosphate [cytosol]. D-galactose transport via ABC system (periplasm) (EC 3.6.3.17), encoded by WP_088974103.1 and WP_088974104.1 and WP_088974105.1 and WP_088974106.1.
- ATP [cytosol] + H2O [cytosol] + D-Glucose [periplasm] => ADP [cytosol] + D-Glucose [cytosol] + H+ [cytosol] + Phosphate [cytosol]. D-glucose transport via ABC system (periplasm) (EC 3.6.3.17), encoded by WP_088975045.1 and WP_088977575.1 and WP_088978171.1 and WP_088979507.1.
- D-Gluconate [periplasm] + H+ [periplasm] <=> D-Gluconate [cytosol] + H+ [cytosol]. D-gluconate transport via proton symport, reversible (periplasm), no gene assigned.
- D-Glucuronate [periplasm] + H+ [periplasm] <=> D-Glucuronate [cytosol] + H+ [cytosol]. D-glucuronate transport via proton symport, reversible (periplasm), encoded by WP_088979351.1.
- L-Glutamate [periplasm] + H+ [periplasm] <=> L-Glutamate [cytosol] + H+ [cytosol]. L-glutamate transport via proton symport, reversible (periplasm), encoded by WP_088977932.1.
- ATP [cytosol] + H2O [cytosol] + Glycerol 3-phosphate [periplasm] => ADP [cytosol] + Glycerol 3-phosphate [cytosol] + H+ [cytosol] + Phosphate [cytosol]. Sn-Glycerol 3-phosphate transport via ABC system (periplasm) (EC 3.6.3.20), encoded by WP_088974412.1 and WP_088976221.1 and WP_088979019.1 and WP_088979507.1.
- Glycolate [periplasm] + H+ [periplasm] <=> Glycolate [cytosol] + H+ [cytosol]. Glycolate transport via proton symport, reversible (periplasm), encoded by WP_088975263.1.
- Guanosine [periplasm] + H+ [periplasm] => Guanosine [cytosol] + H+ [cytosol]. Guanosine transport in via proton symport (periplasm), no gene assigned.
- H2O [periplasm] <=> H2O [cytosol]. H2O transport via diffusion (periplasm), encoded by WP_088977685.1 (can also be spontaneous).
- H+ [periplasm] + Hexanoate (n-C6:0) [periplasm] <=> H+ [cytosol] + Hexanoate (n-C6:0) [cytosol]. Hexanoate transport via proton symport, reversible (periplasm), no gene assigned.
- ATP [cytosol] + H2O [cytosol] + L-Histidine [periplasm] => ADP [cytosol] + H+ [cytosol] + L-Histidine [cytosol] + Phosphate [cytosol]. L-histidine transport via ABC system (periplasm) (EC 3.6.3.21), encoded by WP_088977172.1 and WP_088977173.1.
- H+ [periplasm] + L-Histidine [periplasm] <=> H+ [cytosol] + L-Histidine [cytosol]. L-histidine reversible transport via proton symport (periplasm), no gene assigned.
- ATP [cytosol] + H2O [cytosol] + L-Isoleucine [periplasm] => ADP [cytosol] + H+ [cytosol] + L-Isoleucine [cytosol] + Phosphate [cytosol]. L-isoleucine transport via ABC system (periplasm), encoded by (WP_088974060.1 and WP_088974062.1 and WP_088975168.1 and WP_088976090.1 and WP_088978419.1) or (WP_088974061.1 and WP_088975170.1 and WP_088975171.1 and WP_088976201.1 and WP_088979676.1) or (WP_088974061.1 and WP_088975170.1 and WP_088975172.1 and WP_088976198.1 and WP_088979676.1) or (WP_088974061.1 and WP_088975170.1 and WP_088975172.1 and WP_088978418.1 and WP_088979676.1) or (WP_088975170.1 and WP_088975172.1 and WP_088976198.1 and WP_088978416.1 and WP_088979676.1) or (WP_088975170.1 and WP_088975172.1 and WP_088978416.1 and WP_088978418.1 and WP_088979676.1) or (WP_088975170.1 and WP_088976200.1 and WP_088976201.1 and WP_088978416.1 and WP_088978418.1).
- H+ [periplasm] + L-Isoleucine [periplasm] <=> H+ [cytosol] + L-Isoleucine [cytosol]. L-isoleucine reversible transport via proton symport (periplasm), no gene assigned.
- Myo-Inositol [periplasm] + Sodium [periplasm] => Myo-Inositol [cytosol] + Sodium [cytosol]. Na+/myo-inositol symporter (periplasm), encoded by WP_088975760.1.
- ATP [cytosol] + H2O [cytosol] + L-Leucine [periplasm] => ADP [cytosol] + H+ [cytosol] + L-Leucine [cytosol] + Phosphate [cytosol]. L-leucine transport via ABC system (periplasm), encoded by (WP_088975170.1 and WP_088976200.1 and WP_088978416.1 and WP_088978418.1) or (WP_088974060.1 and WP_088974062.1 and WP_088975168.1 and WP_088976090.1 and WP_088978419.1) or (WP_088974061.1 and WP_088975170.1 and WP_088975171.1 and WP_088976201.1 and WP_088979676.1) or (WP_088974061.1 and WP_088975170.1 and WP_088975172.1 and WP_088976198.1 and WP_088979676.1) or (WP_088974061.1 and WP_088975170.1 and WP_088975172.1 and WP_088978418.1 and WP_088979676.1) or (WP_088975170.1 and WP_088975172.1 and WP_088976198.1 and WP_088978416.1 and WP_088979676.1) or (WP_088975170.1 and WP_088975172.1 and WP_088978416.1 and WP_088978418.1 and WP_088979676.1) or (WP_088975170.1 and WP_088976200.1 and WP_088976201.1 and WP_088978416.1 and WP_088978418.1).
- H+ [periplasm] + Melibiose [periplasm] => H+ [cytosol] + Melibiose [cytosol]. Melibiose transport in via symport (periplasm), encoded by WP_088974171.1.
- ATP [cytosol] + H2O [cytosol] + 1,2-didodecanoyl-sn-glycerol 3-phosphate [cytosol] => ADP [cytosol] + H+ [cytosol] + Phosphate [cytosol] + 1,2-didodecanoyl-sn-glycerol 3-phosphate [periplasm]. Phosphatidate transport via ABC system (n-C12:0, periplasm), encoded by WP_088975107.1 or WP_088979534.1.
- ATP [cytosol] + H2O [cytosol] + 1,2-ditetradecanoyl-sn-glycerol 3-phosphate [cytosol] => ADP [cytosol] + H+ [cytosol] + Phosphate [cytosol] + 1,2-ditetradecanoyl-sn-glycerol 3-phosphate [periplasm]. Phosphatidate transport via ABC system (n-C14:0, periplasm), encoded by WP_088975107.1 or WP_088979534.1.
- ATP [cytosol] + H2O [cytosol] + 1,2-ditetradec-7-enoyl-sn-glycerol 3-phosphate [cytosol] => ADP [cytosol] + H+ [cytosol] + Phosphate [cytosol] + 1,2-ditetradec-7-enoyl-sn-glycerol 3-phosphate [periplasm]. Phosphatidate transport via ABC system (n-C14:1, periplasm), encoded by WP_088975107.1 or WP_088979534.1.
- ATP [cytosol] + H2O [cytosol] + 1,2-dihexadecanoyl-sn-glycerol 3-phosphate [cytosol] => ADP [cytosol] + H+ [cytosol] + Phosphate [cytosol] + 1,2-dihexadecanoyl-sn-glycerol 3-phosphate [periplasm]. Phosphatidate transport via ABC system (n-C16:0, periplasm), encoded by WP_088975107.1 or WP_088979534.1.
- ATP [cytosol] + H2O [cytosol] + 1,2-dihexadec-9-enoyl-sn-glycerol 3-phosphate [cytosol] => ADP [cytosol] + H+ [cytosol] + Phosphate [cytosol] + 1,2-dihexadec-9-enoyl-sn-glycerol 3-phosphate [periplasm]. Phosphatidate transport via ABC system (n-C16:1, periplasm), encoded by WP_088975107.1 or WP_088979534.1.
- ATP [cytosol] + H2O [cytosol] + 1,2-dioctadecanoyl-sn-glycerol 3-phosphate [cytosol] => ADP [cytosol] + H+ [cytosol] + Phosphate [cytosol] + 1,2-dioctadecanoyl-sn-glycerol 3-phosphate [periplasm]. Phosphatidate transport via ABC system (n-C18:0, periplasm), encoded by WP_088975107.1 or WP_088979534.1.
- ATP [cytosol] + H2O [cytosol] + 1,2-dioctadec-11-enoyl-sn-glycerol 3-phosphate [cytosol] => ADP [cytosol] + H+ [cytosol] + Phosphate [cytosol] + 1,2-dioctadec-11-enoyl-sn-glycerol 3-phosphate [periplasm]. Phosphatidate transport via ABC system (n-C18:1, periplasm), encoded by WP_088975107.1 or WP_088979534.1.
- Sodium [periplasm] + Phenylacetic acid [periplasm] <=> Sodium [cytosol] + Phenylacetic acid [cytosol]. Phenylacetic acid transport via sodium symport MSF, no gene assigned.
- ATP [cytosol] + H2O [cytosol] + Phosphatidylethanolamine (didodecanoyl, n-C12:0) [cytosol] => ADP [cytosol] + H+ [cytosol] + Phosphate [cytosol] + Phosphatidylethanolamine (didodecanoyl, n-C12:0) [periplasm]. Phosphatidylethanolamine transport via ABC system (n-C12:0, periplasm), encoded by WP_088975107.1 or WP_088975979.1 or WP_088979534.1.
- ATP [cytosol] + H2O [cytosol] + Phosphatidylethanolamine (ditetradecanoyl, n-C14:0) [cytosol] => ADP [cytosol] + H+ [cytosol] + Phosphate [cytosol] + Phosphatidylethanolamine (ditetradecanoyl, n-C14:0) [periplasm]. Phosphatidylethanolamine transport via ABC system (n-C14:0, periplasm), encoded by WP_088975107.1 or WP_088979534.1.
- ATP [cytosol] + H2O [cytosol] + Phosphatidylethanolamine (ditetradec-7-enoyl, n-C14:1) [cytosol] => ADP [cytosol] + H+ [cytosol] + Phosphate [cytosol] + Phosphatidylethanolamine (ditetradec-7-enoyl, n-C14:1) [periplasm]. Phosphatidylethanolamine transport via ABC system (n-C14:1, periplasm), encoded by WP_088975107.1 or WP_088979534.1.
- ATP [cytosol] + H2O [cytosol] + Phosphatidylethanolamine (dihexadecanoyl, n-C16:0) [cytosol] => ADP [cytosol] + H+ [cytosol] + Phosphate [cytosol] + Phosphatidylethanolamine (dihexadecanoyl, n-C16:0) [periplasm]. Phosphatidylethanolamine transport via ABC system (n-C16:0, periplasm), encoded by WP_088975107.1 or WP_088975979.1 or WP_088979534.1.
- ATP [cytosol] + H2O [cytosol] + Phosphatidylethanolamine (dihexadec-9enoyl, n-C16:1) [cytosol] => ADP [cytosol] + H+ [cytosol] + Phosphate [cytosol] + Phosphatidylethanolamine (dihexadec-9enoyl, n-C16:1) [periplasm]. Phosphatidylethanolamine transport via ABC system (n-C16:1, periplasm), encoded by WP_088975107.1 or WP_088975979.1 or WP_088979534.1.
- ATP [cytosol] + H2O [cytosol] + Phosphatidylethanolamine (dioctadecanoyl, n-C18:0) [cytosol] => ADP [cytosol] + H+ [cytosol] + Phosphate [cytosol] + Phosphatidylethanolamine (dioctadecanoyl, n-C18:0) [periplasm]. Phosphatidylethanolamine transport via ABC system (n-C18:0, periplasm), encoded by WP_088975107.1 or WP_088975979.1 or WP_088979534.1.
- ATP [cytosol] + H2O [cytosol] + Phosphatidylethanolamine (dioctadec-11-enoyl, n-C18:1) [cytosol] => ADP [cytosol] + H+ [cytosol] + Phosphate [cytosol] + Phosphatidylethanolamine (dioctadec-11-enoyl, n-C18:1) [periplasm]. Phosphatidylethanolamine transport via ABC system (n-C18:1, periplasm), encoded by WP_088975107.1 or WP_088975979.1 or WP_088979534.1.
- ATP [cytosol] + H2O [cytosol] + Phosphatidylglycerol (didodecanoyl, n-C12:0) [cytosol] => ADP [cytosol] + H+ [cytosol] + Phosphate [cytosol] + Phosphatidylglycerol (didodecanoyl, n-C12:0) [periplasm]. Phosphatidylglycerol transport via ABC system (n-C12:0, periplasm), encoded by WP_088975107.1 or WP_088979534.1.
- ATP [cytosol] + H2O [cytosol] + Phosphatidylglycerol (ditetradecanoyl, n-C14:0) [cytosol] => ADP [cytosol] + H+ [cytosol] + Phosphate [cytosol] + Phosphatidylglycerol (ditetradecanoyl, n-C14:0) [periplasm]. Phosphatidylglycerol transport via ABC system (n-C14:0, periplasm), encoded by WP_088975107.1 or WP_088979534.1.
- ATP [cytosol] + H2O [cytosol] + Phosphatidylglycerol (ditetradec-7-enoyl, n-C14:1) [cytosol] => ADP [cytosol] + H+ [cytosol] + Phosphate [cytosol] + Phosphatidylglycerol (ditetradec-7-enoyl, n-C14:1) [periplasm]. Phosphatidylglycerol transport via ABC system (n-C14:1, periplasm), encoded by WP_088975107.1 or WP_088979534.1.
- ATP [cytosol] + H2O [cytosol] + Phosphatidylglycerol (dihexadecanoyl, n-C16:0) [cytosol] => ADP [cytosol] + H+ [cytosol] + Phosphate [cytosol] + Phosphatidylglycerol (dihexadecanoyl, n-C16:0) [periplasm]. Phosphatidylglycerol transport via ABC system (n-C16:0, periplasm), encoded by WP_088975107.1 or WP_088979534.1.
- ATP [cytosol] + H2O [cytosol] + Phosphatidylglycerol (dihexadec-9-enoyl, n-C16:1) [cytosol] => ADP [cytosol] + H+ [cytosol] + Phosphate [cytosol] + Phosphatidylglycerol (dihexadec-9-enoyl, n-C16:1) [periplasm]. Phosphatidylglycerol transport via ABC system (n-C16:1, periplasm), encoded by WP_088975107.1 or WP_088979534.1.
- ATP [cytosol] + H2O [cytosol] + Phosphatidylglycerol (dioctadecanoyl, n-C18:0) [cytosol] => ADP [cytosol] + H+ [cytosol] + Phosphate [cytosol] + Phosphatidylglycerol (dioctadecanoyl, n-C18:0) [periplasm]. Phosphatidylglycerol transport via ABC system (n-C18:0, periplasm), encoded by WP_088975107.1 or WP_088979534.1.
- ATP [cytosol] + H2O [cytosol] + Phosphatidylglycerol (dioctadec-11-enoyl, n-C18:1) [cytosol] => ADP [cytosol] + H+ [cytosol] + Phosphate [cytosol] + Phosphatidylglycerol (dioctadec-11-enoyl, n-C18:1) [periplasm]. Phosphatidylglycerol transport via ABC system (n-C18:1, periplasm), encoded by WP_088975107.1 or WP_088979534.1.
- ATP [cytosol] + H2O [cytosol] + Phosphatidylglycerophosphate (dihexadecanoyl, n-C16:0) [cytosol] => ADP [cytosol] + H+ [cytosol] + Phosphate [cytosol] + Phosphatidylglycerophosphate (dihexadecanoyl, n-C16:0) [periplasm]. Phosphatidylglycerophosphate transport via ABC system (n-C16:0, periplasm), encoded by WP_088975107.1 or WP_088975979.1 or WP_088979534.1.
- ATP [cytosol] + H2O [cytosol] + Protoheme [cytosol] => ADP [cytosol] + H+ [cytosol] + Phosphate [cytosol] + Protoheme [periplasm]. Protoheme transport via ABC system (periplasm) (EC 3.6.3.41), no gene assigned.
- H2O [cytosol] + Diphosphate [cytosol] => 2 Phosphate [cytosol] + H+ [periplasm]. Inorganic diphosphatase (one proton translocation) (periplasm) (EC 3.6.1.1), encoded by WP_088977082.1.
- H+ [periplasm] + Propionate (n-C3:0) [periplasm] => H+ [cytosol] + Propionate (n-C3:0) [cytosol]. H+/Propionate symporter (periplasm), encoded by WP_088976608.1.
- Sodium [periplasm] + Propionate (n-C3:0) [periplasm] => Sodium [cytosol] + Propionate (n-C3:0) [cytosol]. Na+/Propionate symporter (periplasm), encoded by WP_088976608.1.
- ATP [cytosol] + H2O [cytosol] + L-Prolinylglycine [periplasm] => ADP [cytosol] + H+ [cytosol] + Phosphate [cytosol] + L-Prolinylglycine [cytosol]. L-Prolinylglycine (Pro-Gly) transport via ABC system (periplasm), encoded by (WP_088974993.1 and WP_088975955.1 and WP_088976020.1 and WP_088976517.1 and WP_088976519.1) or (WP_088975955.1 and WP_088976020.1 and WP_088976517.1 and WP_088976519.1 and WP_088976520.1).
- H+ [periplasm] + Putrescine [periplasm] => H+ [cytosol] + Putrescine [cytosol]. Putrescine transport in via proton symport, encoded by WP_088974493.1.
- Sodium [periplasm] + Pyruvate [periplasm] => Sodium [cytosol] + Pyruvate [cytosol]. Pyruvate transport via sodium symport, encoded by WP_088976608.1.
- ATP [cytosol] + H2O [cytosol] + D-Ribose [periplasm] => ADP [cytosol] + H+ [cytosol] + Phosphate [cytosol] + D-Ribose [cytosol]. D-ribose transport via ABC system (periplasm) (EC 3.6.3.17), encoded by WP_088978894.1 or (WP_088974103.1 and WP_088974104.1 and WP_088974105.1) or (WP_088974103.1 and WP_088974104.1 and WP_088974105.1 and WP_088974106.1).
- ATP [cytosol] + H2O [cytosol] + Salmochelin-S4 [cytosol] => ADP [cytosol] + H+ [cytosol] + Phosphate [cytosol] + Salmochelin-S4 [periplasm]. Salmochelin S4 transport via ABC system periplasm, encoded by WP_088975980.1.
- Spermidine [cytosol] + H+ [periplasm] => H+ [cytosol] + Spermidine [periplasm]. Spermidine transport out via proton antiport (periplasm), encoded by WP_088974514.1 and WP_088974806.1.
- D-tartrate [periplasm] <=> D-tartrate [cytosol]. D Tartrate facilitated transport periplasm, no gene assigned.
- H+ [periplasm] + L-Tyrosine [periplasm] <=> H+ [cytosol] + L-Tyrosine [cytosol]. L-tyrosine reversible transport via proton symport (periplasm), encoded by WP_088976501.1.
- H+ [periplasm] + 4-Hydroxybenzoate [periplasm] <=> 4-Hydroxybenzoate [cytosol] + H+ [cytosol]. UHBZ1t LPAREN pp RPAREN, encoded by WP_088977597.1.
- H+ [periplasm] + Uracil [periplasm] => H+ [cytosol] + Uracil [cytosol]. Uracil transport in via proton symport (periplasm), encoded by WP_088978239.1.
- ATP [cytosol] + H2O [cytosol] + L-Valine [periplasm] => ADP [cytosol] + H+ [cytosol] + Phosphate [cytosol] + L-Valine [cytosol]. L-valine transport via ABC system (periplasm), encoded by (WP_088974060.1 and WP_088974062.1 and WP_088975168.1 and WP_088976090.1 and WP_088978419.1) or (WP_088974061.1 and WP_088975170.1 and WP_088975171.1 and WP_088976201.1 and WP_088979676.1) or (WP_088974061.1 and WP_088975170.1 and WP_088975172.1 and WP_088976198.1 and WP_088979676.1) or (WP_088974061.1 and WP_088975170.1 and WP_088975172.1 and WP_088978418.1 and WP_088979676.1) or (WP_088975170.1 and WP_088975172.1 and WP_088976198.1 and WP_088978416.1 and WP_088979676.1) or (WP_088975170.1 and WP_088975172.1 and WP_088978416.1 and WP_088978418.1 and WP_088979676.1) or (WP_088975170.1 and WP_088976200.1 and WP_088976201.1 and WP_088978416.1 and WP_088978418.1).
- H+ [periplasm] + L-Valine [periplasm] <=> H+ [cytosol] + L-Valine [cytosol]. L-valine reversible transport via proton symport (periplasm), no gene assigned.
- H+ [periplasm] + Arsenate [periplasm] <=> Arsenate [cytosol] + H+ [cytosol]. Arsenate reversible transport via symport (periplasm), encoded by WP_088976305.1.
- Arsenate [cytosol] + Sodium [periplasm] => Sodium [cytosol] + Arsenate [periplasm]. Arsenate transporter via sodium antiport (periplasm), encoded by WP_088979181.1.
- ATP [cytosol] + L-Cysteine [cytosol] + H2O [cytosol] => ADP [cytosol] + H+ [cytosol] + Phosphate [cytosol] + L-Cysteine [periplasm]. L-cysteine export via ABC system (cytoplasm to periplasm) (EC 3.6.3.21), encoded by WP_088974652.1 and WP_088978982.1.
- ATP [cytosol] + H2O [cytosol] + L-Cysteine [periplasm] => ADP [cytosol] + L-Cysteine [cytosol] + H+ [cytosol] + Phosphate [cytosol]. L-cysteine uptake via ABC system (periplasm) (EC 3.6.3.21), encoded by WP_088977173.1 and WP_088978507.1 and WP_088978508.1.
- L-Cysteine [cytosol] => L-Cysteine [periplasm]. L-cysteine export via facilitated transport, encoded by WP_088974635.1.
- ATP [cytosol] + Reduced glutathione [cytosol] + H2O [cytosol] => ADP [cytosol] + H+ [cytosol] + Phosphate [cytosol] + Reduced glutathione [periplasm]. Glutathione export via ABC system (cytoplasm to periplasm), encoded by WP_088974652.1 and WP_088978982.1.
- ATP [cytosol] + H2O [cytosol] + Reduced glutathione [periplasm] => ADP [cytosol] + Reduced glutathione [cytosol] + H+ [cytosol] + Phosphate [cytosol]. Reduced glutathione via ABC system (periplasm), encoded by (WP_088974993.1 and WP_088975954.1 and WP_088976518.1 and WP_088979250.1) or (WP_088975995.1 and WP_088976023.1 and WP_088976518.1 and WP_088979250.1).
- ATP [cytosol] + H2O [cytosol] + L-Lysine [periplasm] => ADP [cytosol] + H+ [cytosol] + L-Lysine [cytosol] + Phosphate [cytosol]. L-lysine transport via ABC system (periplasm) (EC 3.6.3.21), encoded by WP_088977172.1 and WP_088977173.1.
- L-Lysine [cytosol] + H+ [periplasm] => H+ [cytosol] + L-Lysine [periplasm]. L-lysine transport out via proton antiport (cytoplasm to periplasm), encoded by WP_088974281.1.
- ATP [cytosol] + H2O [cytosol] + L-Threonine [periplasm] => ADP [cytosol] + H+ [cytosol] + Phosphate [cytosol] + L-Threonine [cytosol]. L-threonine transport via ABC system (periplasm), encoded by (WP_088974061.1 and WP_088975170.1 and WP_088975171.1 and WP_088976201.1 and WP_088979676.1) or (WP_088974061.1 and WP_088975170.1 and WP_088975172.1 and WP_088976198.1 and WP_088979676.1) or (WP_088974061.1 and WP_088975170.1 and WP_088975172.1 and WP_088978418.1 and WP_088979676.1) or (WP_088975170.1 and WP_088975172.1 and WP_088976198.1 and WP_088978416.1 and WP_088979676.1) or (WP_088975170.1 and WP_088975172.1 and WP_088978416.1 and WP_088978418.1 and WP_088979676.1) or (WP_088975170.1 and WP_088976200.1 and WP_088976201.1 and WP_088978416.1 and WP_088978418.1).
- L-Threonine [cytosol] + H+ [periplasm] => H+ [cytosol] + L-Threonine [periplasm]. L-threonine efflux transport via proton antiport (periplasm), encoded by WP_088974138.1.

Subsystem: Transport, Inner Membrane